One subsystem of AGORA2 Fusobacterium russii ATCC 25533, a genome-scale metabolic model of Fusobacterium russii ATCC 25533, version 2.01: 18 reactions and 22 genes.

1. Acetyl Coenzyme A Synthetase, EC 6.2.1.1
   Acetate + ATP + CoA => Acetyl-CoA + AMP + Diphosphate  (cytosol)
   Genes: 1278306.3.peg.199

2. Enolase, EC 4.2.1.11
   D-Glycerate 2-phosphate <=> H2O + Phosphoenolpyruvate  (cytosol)
   Genes: 1278306.3.79_3.peg

3. Pyruvate Kinase, EC 2.7.1.40
   ADP + H+ + Phosphoenolpyruvate => ATP + Pyruvate  (cytosol)
   Genes: 1278306.3.80_36.peg

4. fructose-1-phosphate kinase, EC 2.7.1.56
   ATP + D-Fructose 1-phosphate => ADP + D-Fructose 1,6-bisphosphate + H+  (cytosol)
   Genes: 1278306.3.peg.528

5. Fructose-Bisphosphate Aldolase, EC 4.1.2.13
   D-Fructose 1,6-bisphosphate <=> Dihydroxyacetone phosphate + Glyceraldehyde 3-phosphate  (cytosol)
   Genes: 1278306.3.805_4.peg

6. Triose-Phosphate Isomerase, EC 5.3.1.1
   Dihydroxyacetone phosphate <=> Glyceraldehyde 3-phosphate  (cytosol)
   Genes: 1278306.3.86_45.peg

7. Glyceraldehyde-3-Phosphate Dehydrogenase, EC 1.2.1.12, 1.2.1.59
   Glyceraldehyde 3-phosphate + NAD+ + phosphate <=> 3-Phospho-D-glyceroyl phosphate + H+ + NADH  (cytosol)
   Genes: 1278306.3.634_11.peg

8. Phosphoglycerate Kinase, EC 2.7.2.3
   3-Phospho-D-glycerate + ATP <=> 3-Phospho-D-glyceroyl phosphate + ADP  (cytosol)
   Genes: 1278306.3.632_30.peg

9. Fructose-Bisphosphatase, EC 3.1.3.11
   D-Fructose 1,6-bisphosphate + H2O => D-Fructose 6-phosphate + phosphate  (cytosol)
   Genes: 1278306.3.1715_9.peg or 1278306.3.693_10.peg

10. beta-D-Glucose 6-phosphate ketol-isomerase, EC 5.3.1.9
   beta-D-glucose 6-phosphate <=> D-Fructose 6-phosphate  (cytosol)
   Genes: g.31680.CDS.844

11. Phosphofructokinase, EC 2.7.1.11
   ATP + D-Fructose 6-phosphate => ADP + D-Fructose 1,6-bisphosphate + H+  (cytosol)
   Genes: 1278306.3.76_22.peg

12. Glucose-6-Phosphate Isomerase, EC 5.3.1.9
   D-Glucose 6-phosphate <=> D-Fructose 6-phosphate  (cytosol)
   Genes: 1278306.3.47_27.peg

13. alpha-D-Glucose 6-phosphate ketol-isomerase, EC 5.3.1.9
   D-Glucose 6-phosphate <=> beta-D-glucose 6-phosphate  (cytosol)
   Genes: g.31680.CDS.844

14. aldose 1-epimerase (glucose), reversible, EC 5.1.3.3
   beta D-glucose <=> D-glucose  (cytosol)
   Genes: g.31680.CDS.1602

15. glucose-1-phosphate adenylyltransferase, EC 2.7.7.27
   ATP + D-Glucose 1-phosphate + H+ => ADP alpha-D-glucoside(2-) + Diphosphate  (cytosol)
   Genes: g.31680.CDS.1128 and g.31680.CDS.1006

16. pyruvate dehydrogenase (dihydrolipoamide dehydrogenase), EC 1.8.1.4
   dihydrolipoamide + NAD+ => H+ + lipoamide + NADH  (cytosol)
   Genes: g.31680.CDS.1636 or g.31680.CDS.1198

17. Phosphofructokinase, EC 2.7.1.11
   ATP + D-Tagatose 6-phosphate => ADP + H+ + D-Tagatose 1,6-biphosphate  (cytosol)
   Genes: (g.31680.CDS.118 and unknown gene) or g.31680.CDS.512 or g.31680.CDS.991

18. Phosphoglycerate Mutase, EC 5.4.2.1, 5.4.2.11, 5.4.2.12
   D-Glycerate 2-phosphate <=> 3-Phospho-D-glycerate  (cytosol)
   Genes: 1278306.3.138_33.peg

Genes: 1278306.3.peg.199, 1278306.3.79_3.peg, 1278306.3.805_4.peg, 1278306.3.1715_9.peg, 1278306.3.693_10.peg, 1278306.3.peg.528, g.31680.CDS.844, g.31680.CDS.1602, 1278306.3.634_11.peg, g.31680.CDS.1128, g.31680.CDS.1006, g.31680.CDS.1636, g.31680.CDS.1198, 1278306.3.76_22.peg, g.31680.CDS.118, g.31680.CDS.512, g.31680.CDS.991, 1278306.3.47_27.peg, 1278306.3.632_30.peg, 1278306.3.138_33.peg, 1278306.3.80_36.peg, 1278306.3.86_45.peg

Subsystem: Glycolysis/gluconeogenesis